Organism: Hucho hucho. Proteins placed by automatic annotation (unreviewed entries).

Sub-pathway: N-formimidoyl-L-glutamate from L-histidine
Step 1 of 3: histidine ammonia-lyase (EC 4.3.1.3). Genes: ENSHHUG00000002174.1 (A0A4W5JG19), ENSHHUG00000049166.1 (A0A4W5R8A1)
  L-histidine = trans-urocanate + NH4(+) [RHEA:21232]
Step 2 of 3: urocanate hydratase (EC 4.2.1.49). Genes: ENSHHUG00000013337.1 (A0A4W5L6Q9)
  4-imidazolone-5-propanoate = trans-urocanate + H2O [RHEA:13101]
Step 3 of 3: imidazolonepropionase (EC 3.5.2.7). Genes: ENSHHUG00000032258.1 (A0A4W5NNM9)
  4-imidazolone-5-propanoate + H2O = N-formimidoyl-L-glutamate [RHEA:23660]

Not placed at a step:
Other members. Genes: ENSHHUG00000017437.1 (A0A4W5LMZ7), ENSHHUG00000018661.1 (A0A4W5LSN2), ENSHHUG00000029280.1 (A0A4W5NBT9), ENSHHUG00000040391.1 (A0A4W5PYJ5)

Pathway: L-histidine degradation into L-glutamate (amino-acid degradation) in Hucho hucho.
